EMBL GEMs Mycobacterium longobardum DSM 45394: Cysteine Metabolism
Organism: Mycobacterium longobardum DSM 45394
8 reactions and 14 genes.
The model file names no subsystems; reactions are grouped by the subsystem or pathway that their identifiers have in BiGG, VMH, KEGG or MetaCyc, so a group may be only a fragment of its pathway.

reaction | equation | compartment | EC | gene rule | PMID
Alanyl aminopeptidase (cys-gly) | Cys-Gly + H2O => L-Cysteine + Glycine | cytosol | 3.4.13.18 | WP_085264000.1 or WP_085264294.1 | -
Sulfate adenyltransferase | ATP + GTP + H2O + Sulfate => Adenosine 5'-phosphosulfate + GDP + Phosphate + Diphosphate | cytosol | 2.7.7.4 | WP_085265916.1 or (WP_085266963.1 and WP_085267002.1) | -
Adenylyl-sulfate kinase | Adenosine 5'-phosphosulfate + ATP => ADP + H+ + 3'-Phosphoadenylyl sulfate | cytosol | 2.7.1.25 | WP_085266963.1 and WP_085267002.1 | -
Phosphoadenylyl-sulfate reductase (thioredoxin) | 3'-Phosphoadenylyl sulfate + Reduced thioredoxin => 2 H+ + Adenosine 3',5'-bisphosphate + Sulfite + Oxidized thioredoxin | cytosol | 1.8.4.8 | WP_085263510.1 or WP_085263838.1 or WP_085265673.1 | -
3',5'-bisphosphate nucleotidase | H2O + Adenosine 3',5'-bisphosphate => AMP + Phosphate | cytosol | 3.1.3.7 | WP_085264072.1 or WP_085266962.1 | -
Serine O-acetyltransferase | Acetyl-CoA + L-Serine <=> O-Acetyl-L-serine + CoA | cytosol | 2.3.1.30 | WP_085266521.1 | -
Cysteine synthase | O-Acetyl-L-serine + Hydrogen sulfide => Acetate + L-Cysteine + H+ | cytosol | 2.5.1.65 | WP_085266502.1 or WP_085267023.1 | -
O-acetyl-L-serine sulfhydrylase | O-Acetyl-L-serine + Thiosulfate => Acetate + S-Sulfo-L-cysteine | cytosol | 2.5.1.47 | WP_085266997.1 | -

Genes: WP_085266963.1, WP_085267002.1, WP_085264000.1, WP_085264294.1, WP_085264072.1, WP_085266962.1, WP_085266502.1, WP_085267023.1, WP_085263510.1, WP_085263838.1, WP_085265673.1, WP_085265916.1, WP_085266521.1, WP_085266997.1